A KEGG organism pathway
Organism: Pseudoalteromonas aliena (Prokaryotes > Bacteria > other Gammaproteobacteria > Pseudoalteromonas)
Genes are placed on KEGG's reference pathway by orthology. The organism may not use every step.
Only part of this genome's gene assignments is listed here.

[Reaction sequence 1]
1. Phosphoenolpyruvate + CO2 => Oxaloacetate. Orthophosphate + Oxaloacetate <=> H2O + Phosphoenolpyruvate + CO2 (R00345, EC 4.1.1.31). Catalysed by phosphoenolpyruvate carboxylase: B0W48_00265.
2. Oxaloacetate => (S)-Malate. (S)-Malate + NAD+ <=> Oxaloacetate + NADH + H+ (R00342, EC 1.1.1.37). Catalysed by malate dehydrogenase: B0W48_10625.

[Reaction sequence 2 (genes listed for only part of it)]
1. CO2 + D-Ribulose 1,5-bisphosphate => 3-Phospho-D-glycerate. Reaction R00024.
2. 3-Phospho-D-glycerate => 3-Phospho-D-glyceroyl phosphate. ATP + 3-Phospho-D-glycerate <=> ADP + 3-Phospho-D-glyceroyl phosphate (R01512, EC 2.7.2.3). Catalysed by phosphoglycerate kinase: B0W48_04505.
3. 3-Phospho-D-glyceroyl phosphate => D-Glyceraldehyde 3-phosphate. D-Glyceraldehyde 3-phosphate + Orthophosphate + NAD+ <=> 3-Phospho-D-glyceroyl phosphate + NADH + H+ (R01061, EC 1.2.1.12). Catalysed by glyceraldehyde 3-phosphate dehydrogenase (phosphorylating): B0W48_14640, B0W48_17175.
4. D-Glyceraldehyde 3-phosphate <=> Glycerone phosphate (R01015, EC 5.3.1.1). Catalysed by triosephosphate isomerase (TIM): B0W48_19925.
5. D-Glyceraldehyde 3-phosphate + Glycerone phosphate => D-Fructose 1,6-bisphosphate. D-Fructose 1,6-bisphosphate <=> Glycerone phosphate + D-Glyceraldehyde 3-phosphate (R01068, EC 4.1.2.13). Catalysed by fructose-bisphosphate aldolase, class II: B0W48_04500.
6. D-Fructose 1,6-bisphosphate => D-Fructose 6-phosphate. D-Fructose 1,6-bisphosphate + H2O <=> D-Fructose 6-phosphate + Orthophosphate (R00762, EC 3.1.3.11). Catalysed by fructose-1,6-bisphosphatase I: B0W48_05875.
7. D-Fructose 6-phosphate + D-Glyceraldehyde 3-phosphate <=> D-Erythrose 4-phosphate + D-Xylulose 5-phosphate (R01067, EC 2.2.1.1). Catalysed by transketolase: B0W48_11820.
8. D-Erythrose 4-phosphate + Glycerone phosphate => Sedoheptulose 1,7-bisphosphate. Sedoheptulose 1,7-bisphosphate <=> Glycerone phosphate + D-Erythrose 4-phosphate (R01829, EC 4.1.2.13). Catalysed by fructose-bisphosphate aldolase, class II: B0W48_04500.
9. From the product of step 7: D-Erythrose 4-phosphate + D-Fructose 6-phosphate => Sedoheptulose 7-phosphate + D-Glyceraldehyde 3-phosphate. Sedoheptulose 7-phosphate + D-Glyceraldehyde 3-phosphate <=> D-Erythrose 4-phosphate + D-Fructose 6-phosphate (R08575, EC 2.2.1.2). Catalysed by transaldolase: B0W48_11045.
10. From the product of step 8: Sedoheptulose 1,7-bisphosphate => Sedoheptulose 7-phosphate. Reaction R01845.
11. Sedoheptulose 7-phosphate + D-Glyceraldehyde 3-phosphate <=> D-Ribose 5-phosphate + D-Xylulose 5-phosphate (R01641, EC 2.2.1.1). Catalysed by transketolase: B0W48_11820.
12. D-Ribose 5-phosphate <=> D-Ribulose 5-phosphate (R01056, EC 5.3.1.6). Catalysed by ribose 5-phosphate isomerase A: B0W48_11795.
13. From the product of step 11: D-Xylulose 5-phosphate => D-Ribulose 5-phosphate. D-Ribulose 5-phosphate <=> D-Xylulose 5-phosphate (R01529, EC 5.1.3.1). Catalysed by ribulose-phosphate 3-epimerase: B0W48_06405.
14. D-Ribulose 5-phosphate => D-Ribulose 1,5-bisphosphate. ATP + D-Ribulose 5-phosphate <=> ADP + D-Ribulose 1,5-bisphosphate (R01523, EC 2.7.1.19). Catalysed by phosphoribulokinase: B0W48_05325.

[Further reactions]
Oxaloacetate => Phosphoenolpyruvate. ATP + Oxaloacetate <=> ADP + Phosphoenolpyruvate + CO2 (R00341, EC 4.1.1.49). Catalysed by phosphoenolpyruvate carboxykinase (ATP): B0W48_08900.
(S)-Malate <=> Pyruvate + CO2. (S)-Malate + NADP+ <=> Pyruvate + CO2 + NADPH + H+ (R00216, EC 1.1.1.40). Catalysed by malate dehydrogenase (oxaloacetate-decarboxylating)(NADP+): B0W48_06485.

The pathway described above: Carbon fixation in photosynthetic organisms - Pseudoalteromonas aliena
KEGG pathway paln00710
Class: Metabolism > Energy metabolism

[Modules complete in this genome]
CAM (Crassulacean acid metabolism), dark (M00168)
